# Citrate cycle (TCA cycle) - Lagopus muta (rock ptarmigan)
KEGG pathway lmut00020
Organism: Lagopus muta (rock ptarmigan) (Eukaryotes > Animals > Birds > Galliformes)
Genes are placed on KEGG's reference pathway by orthology. The organism may not use every step.
Class: Metabolism > Carbohydrate metabolism

The citrate cycle (TCA cycle, Krebs cycle) is an important aerobic pathway for the final steps of the oxidation of carbohydrates and fatty acids. The cycle starts with acetyl-CoA, the activated form of acetate, derived from glycolysis and pyruvate oxidation for carbohydrates and from beta oxidation of fatty acids. The two-carbon acetyl group in acetyl-CoA is transferred to the four-carbon compound of oxaloacetate to form the six-carbon compound of citrate. In a series of reactions two carbons in citrate are oxidized to CO2 and the reaction pathway supplies NADH for use in the oxidative phosphorylation and other metabolic processes. The pathway also supplies important precursor metabolites including 2-oxoglutarate. At the end of the cycle the remaining four-carbon part is transformed back to oxaloacetate. According to the genome sequence data, many organisms seem to lack genes for the full cycle, but contain genes for specific segments.

[Citrate cycle (TCA cycle, Krebs cycle) (module M00009, complete in this genome)]
(1) Acetyl-CoA + Oxaloacetate <=> Citrate. Citrate + CoA <=> Acetyl-CoA + H2O + Oxaloacetate (R00351, EC 2.3.3.1). Catalysed by citrate synthase: CS (125685604).
(2) Citrate <=> Isocitrate. Citrate <=> cis-Aconitate + H2O (R01325, EC 4.2.1.3). Catalysed by aconitate hydratase: ACO2 (125685073), ACO1 (125687196). Then: Isocitrate <=> cis-Aconitate + H2O (R01900, EC 4.2.1.3). Catalysed by aconitate hydratase: ACO2, ACO1. Alternatively: Citrate <=> Isocitrate (R01324, EC 4.2.1.3). Catalysed by aconitate hydratase: ACO2, ACO1.
(3) Isocitrate => 2-Oxoglutarate. Isocitrate + NADP+ <=> Oxalosuccinate + NADPH + H+ (R01899, EC 1.1.1.42). Catalysed by isocitrate dehydrogenase: IDH1 (125696763), IDH2 (125698160). Then: Oxalosuccinate <=> 2-Oxoglutarate + CO2 (R00268, EC 1.1.1.42). Catalysed by isocitrate dehydrogenase: IDH1, IDH2. Alternatively: Isocitrate + NADP+ <=> 2-Oxoglutarate + CO2 + NADPH + H+ (R00267, EC 1.1.1.42). Catalysed by isocitrate dehydrogenase: IDH1, IDH2. Alternatively: Isocitrate + NAD+ <=> 2-Oxoglutarate + CO2 + NADH + H+ (R00709, EC 1.1.1.41). Catalysed by isocitrate dehydrogenase (NAD+): IDH3B (125691843), IDH3A (125697968).
(4) 2-Oxoglutarate + Enzyme N6-(lipoyl)lysine => [Dihydrolipoyllysine-residue succinyltransferase] S-succinyldihydrolipoyllysine. 2-Oxoglutarate + Thiamin diphosphate <=> 3-Carboxy-1-hydroxypropyl-ThPP + CO2 (R00621, EC 1.2.4.2). Catalysed by 2-oxoglutarate dehydrogenase E1 component: OGDH (125685193), OGDHL (125693622). Then: 3-Carboxy-1-hydroxypropyl-ThPP + Enzyme N6-(lipoyl)lysine <=> [Dihydrolipoyllysine-residue succinyltransferase] S-succinyldihydrolipoyllysine + Thiamin diphosphate (R03316, EC 1.2.4.2). Catalysed by 2-oxoglutarate dehydrogenase E1 component: OGDH, OGDHL. Alternatively: 2-Oxoglutarate + Enzyme N6-(lipoyl)lysine <=> [Dihydrolipoyllysine-residue succinyltransferase] S-succinyldihydrolipoyllysine + CO2 (R01700, EC 1.2.4.2). Catalysed by 2-oxoglutarate dehydrogenase E1 component: OGDH, OGDHL.
(5) [Dihydrolipoyllysine-residue succinyltransferase] S-succinyldihydrolipoyllysine <=> Succinyl-CoA + Enzyme N6-(dihydrolipoyl)lysine. Succinyl-CoA + Enzyme N6-(dihydrolipoyl)lysine <=> CoA + [Dihydrolipoyllysine-residue succinyltransferase] S-succinyldihydrolipoyllysine (R02570, EC 2.3.1.61). Catalysed by 2-oxoglutarate dehydrogenase E2 component (dihydrolipoamide succinyltransferase): DLST (125694893).
(6) Enzyme N6-(dihydrolipoyl)lysine <=> Enzyme N6-(lipoyl)lysine. Enzyme N6-(dihydrolipoyl)lysine + NAD+ <=> Enzyme N6-(lipoyl)lysine + NADH + H+ (R07618, EC 1.8.1.4). Catalysed by dihydrolipoyl dehydrogenase: DLD (125693561).
(7) Succinyl-CoA <=> Succinate. GTP + Succinate + CoA <=> GDP + Orthophosphate + Succinyl-CoA (R00432, EC 6.2.1.4). Catalysed by succinyl-CoA synthetase alpha subunit: SUCLG1 (125692078); succinyl-CoA synthetase beta subunit: SUCLA2 (125698778), SUCLG2 (125699005). Alternatively: ITP + Succinate + CoA <=> IDP + Orthophosphate + Succinyl-CoA (R00727, EC 6.2.1.4). Catalysed by succinyl-CoA synthetase alpha subunit: SUCLG1; succinyl-CoA synthetase beta subunit: SUCLA2, SUCLG2.
(8) Succinate <=> Fumarate. Quinone + Succinate <=> Hydroquinone + Fumarate (R02164, EC 1.3.5.1). Catalysed by succinate dehydrogenase (ubiquinone) flavoprotein subunit: SDHA (125691352); succinate dehydrogenase (ubiquinone) iron-sulfur subunit: SDHB (125703253); succinate dehydrogenase (ubiquinone) cytochrome b560 subunit: SDHC (125685829); succinate dehydrogenase (ubiquinone) membrane anchor subunit: SDHD (125703551).
(9) Fumarate <=> (S)-Malate. (S)-Malate <=> Fumarate + H2O (R01082, EC 4.2.1.2). Catalysed by fumarate hydratase, class II: FH (125691353).
(10) (S)-Malate <=> Oxaloacetate. (S)-Malate + NAD+ <=> Oxaloacetate + NADH + H+ (R00342, EC 1.1.1.37). Catalysed by malate dehydrogenase: MDH1 (125689133); malate dehydrogenase: MDH2 (125702989).

[Pyruvate oxidation, pyruvate => acetyl-CoA (module M00307, complete in this genome)]
(1) Pyruvate + Thiamin diphosphate => 2-(alpha-Hydroxyethyl)thiamine diphosphate. Pyruvate + Thiamin diphosphate <=> 2-(alpha-Hydroxyethyl)thiamine diphosphate + CO2 (R00014, EC 1.2.4.1). Catalysed by pyruvate dehydrogenase E1 component subunit alpha: PDHA1 (125689421); pyruvate dehydrogenase E1 component subunit beta: PDHB (125698951).
(2) 2-(alpha-Hydroxyethyl)thiamine diphosphate + Enzyme N6-(lipoyl)lysine <=> [Dihydrolipoyllysine-residue acetyltransferase] S-acetyldihydrolipoyllysine + Thiamin diphosphate (R03270, EC 1.2.4.1). Catalysed by pyruvate dehydrogenase E1 component subunit alpha: PDHA1; pyruvate dehydrogenase E1 component subunit beta: PDHB.
(3) [Dihydrolipoyllysine-residue acetyltransferase] S-acetyldihydrolipoyllysine <=> Acetyl-CoA + Enzyme N6-(dihydrolipoyl)lysine. Acetyl-CoA + Enzyme N6-(dihydrolipoyl)lysine <=> CoA + [Dihydrolipoyllysine-residue acetyltransferase] S-acetyldihydrolipoyllysine (R02569, EC 2.3.1.12). Catalysed by pyruvate dehydrogenase E2 component (dihydrolipoyllysine-residue acetyltransferase): DLAT (125703545).
  Alternative to steps 1-3: Pyruvate => Acetyl-CoA. Pyruvate + CoA + NAD+ <=> Acetyl-CoA + CO2 + NADH + H+ (R00209, EC 1.2.1.104). Catalysed by pyruvate dehydrogenase E1 component subunit alpha: PDHA1; pyruvate dehydrogenase E1 component subunit beta: PDHB; dihydrolipoyl dehydrogenase: DLD; pyruvate dehydrogenase E2 component (dihydrolipoyllysine-residue acetyltransferase): DLAT.
(4) Enzyme N6-(dihydrolipoyl)lysine <=> Enzyme N6-(lipoyl)lysine. Reaction R07618 (DLD), as in step 6 of module M00009.

[Further reactions]
  Acetyl-CoA + Oxaloacetate <=> Citrate. ATP + Citrate + CoA <=> ADP + Orthophosphate + Acetyl-CoA + Oxaloacetate (R00352, EC 2.3.3.8). Catalysed by ATP citrate (pro-S)-lyase: ACLY (125684566).
  Oxaloacetate => Phosphoenolpyruvate. GTP + Oxaloacetate <=> GDP + Phosphoenolpyruvate + CO2 (R00431, EC 4.1.1.32). Catalysed by phosphoenolpyruvate carboxykinase (GTP): PCK1 (125701277).
  Oxaloacetate => Phosphoenolpyruvate. ITP + Oxaloacetate <=> IDP + Phosphoenolpyruvate + CO2 (R00726, EC 4.1.1.32). Catalysed by phosphoenolpyruvate carboxykinase (GTP): PCK1.

[Compounds on the reference map, across all species]
Pyruvate; Acetyl-CoA; 2-Oxoglutarate; Oxaloacetate; Succinate; Thiamin diphosphate; Phosphoenolpyruvate; Succinyl-CoA; Fumarate; (S)-Malate; Citrate; Isocitrate; cis-Aconitate; 2-(alpha-Hydroxyethyl)thiamine diphosphate; Oxalosuccinate; 3-Carboxy-1-hydroxypropyl-ThPP; Enzyme N6-(lipoyl)lysine; Enzyme N6-(dihydrolipoyl)lysine; [Dihydrolipoyllysine-residue succinyltransferase] S-succinyldihydrolipoyllysine; [Dihydrolipoyllysine-residue acetyltransferase] S-acetyldihydrolipoyllysine

[Modules complete in this genome]
  Citrate cycle, first carbon oxidation, oxaloacetate => 2-oxoglutarate (M00010)
  Citrate cycle, second carbon oxidation, 2-oxoglutarate => oxaloacetate (M00011)
  Gluconeogenesis, oxaloacetate => fructose-6P (M00003)
  Citrate cycle (TCA cycle, Krebs cycle) (M00009)
  Pyruvate oxidation, pyruvate => acetyl-CoA (M00307)

[Related pathways]
  Glycolysis / Gluconeogenesis; Ascorbate and aldarate metabolism; Fatty acid biosynthesis; Fatty acid elongation; Fatty acid degradation; Oxidative phosphorylation; Arginine biosynthesis; Alanine, aspartate and glutamate metabolism; Valine, leucine and isoleucine degradation; Tyrosine metabolism; D-Amino acid metabolism; Glyoxylate and dicarboxylate metabolism
